L-rhamnose metabolism in Rhizobium sophoriradicis

Class: Carbohydrate metabolism. Proteins placed by automatic annotation (unreviewed entries).

Member: L-rhamnose mutarotase (EC 5.1.3.32). Genes: rhaM (CPT34_17535, A0A2A5KRK7)
  alpha-L-rhamnose = beta-L-rhamnose [RHEA:25584]
